Exopolysaccharide biosynthesis - Klebsiella michiganensis E718
KEGG pathway koe00543
Organism: Klebsiella michiganensis E718 (Prokaryotes > Bacteria > Enterobacteria > Klebsiella)
The steps and any description are KEGG's general ones. This genome's genes are matched to them by orthology.
Class: Metabolism > Glycan biosynthesis and metabolism

Extracellular polysaccharides or exopolysaccharides (EPS) are diverse macromolecules synthesized by microorganisms and secreted into the surrounding environment. Major parts of biofilms for bacterial communities are formed by exopolysaccharides, such as colonic acid, alginate, Psl polysaccharide, poly-N-acetyl-glucosamine and vibrio polysaccharide. Other examples of EPSs include amylovoran and stewartan in plant-pathogenic bacteria, as well as industrially used xanthan.

## Genes
* A225_1070: Serine acetyltransferase [K03819; EC 2.3.1.-]
* A225_0154: Undecaprenyl-phosphate N-acetylglucosaminyl 1-phosphate transferase [K02851; EC 2.7.8.33, 2.7.8.35]
* A225_0163: putative UDP-N-acetyl-D-mannosaminuronic acid transferase [K02852; EC 2.4.1.180]
* A225_0161: 4-alpha-L-fucosyltransferase [K12582; EC 2.4.1.325]
* A225_2607: Serine acetyltransferase [K00640; EC 2.3.1.30]
* A225_5631: Serine acetyltransferase [K00640; EC 2.3.1.30]
